Thhalv10002005m.g targets
Eutrema salsugineum, PlantRegMap

Method: promoter scan with the factor's binding motif, no further support

Genes with the motif in their promoter (156):
Thhalv10006999m.g, Thhalv10027546m.g, Thhalv10019674m.g, Thhalv10018567m.g, Thhalv10001407m.g, Thhalv10026750m.g, Thhalv10004824m.g, Thhalv10026142m.g, Thhalv10027872m.g, Thhalv10013904m.g, Thhalv10003142m.g, Thhalv10017746m.g, Thhalv10008305m.g, Thhalv10003712m.g, Thhalv10015497m.g, Thhalv10011067m.g, Thhalv10006497m.g, Thhalv10019771m.g, Thhalv10023043m.g, Thhalv10008477m.g, Thhalv10013848m.g, Thhalv10025701m.g, Thhalv10024437m.g, Thhalv10010354m.g, Thhalv10013526m.g,
Thhalv10002771m.g, Thhalv10025252m.g, Thhalv10021194m.g, Thhalv10003063m.g, Thhalv10017663m.g, Thhalv10010747m.g, Thhalv10014959m.g, Thhalv10022599m.g, Thhalv10020865m.g, Thhalv10016696m.g, Thhalv10023688m.g, Thhalv10014860m.g, Thhalv10016035m.g, Thhalv10018113m.g, Thhalv10023021m.g, Thhalv10028150m.g, Thhalv10020294m.g, Thhalv10015496m.g, Thhalv10024152m.g, Thhalv10006901m.g, Thhalv10017660m.g, Thhalv10002117m.g, Thhalv10019425m.g, Thhalv10014382m.g, Thhalv10002472m.g,
Thhalv10006701m.g, Thhalv10014254m.g, Thhalv10022883m.g, Thhalv10028998m.g, Thhalv10021298m.g, Thhalv10016277m.g, Thhalv10003190m.g, Thhalv10011233m.g, Thhalv10002828m.g, Thhalv10010004m.g, Thhalv10017149m.g, Thhalv10029395m.g, Thhalv10025456m.g, Thhalv10025518m.g, Thhalv10002913m.g, Thhalv10023117m.g, Thhalv10027302m.g, Thhalv10022890m.g, Thhalv10011997m.g, Thhalv10007908m.g, Thhalv10013213m.g, Thhalv10001665m.g, Thhalv10022677m.g, Thhalv10015298m.g, Thhalv10025912m.g,
Thhalv10028633m.g, Thhalv10017743m.g, Thhalv10016712m.g, Thhalv10024003m.g, Thhalv10010528m.g, Thhalv10025616m.g, Thhalv10025893m.g, Thhalv10023835m.g, Thhalv10014811m.g, Thhalv10027325m.g, Thhalv10014188m.g, Thhalv10026930m.g, Thhalv10019541m.g, Thhalv10009332m.g, Thhalv10015753m.g, Thhalv10023752m.g, Thhalv10013941m.g, Thhalv10004431m.g, Thhalv10025257m.g, Thhalv10019129m.g, Thhalv10019426m.g, Thhalv10001799m.g, Thhalv10008175m.g, Thhalv10001571m.g, Thhalv10020765m.g,
Thhalv10019599m.g, Thhalv10008080m.g, Thhalv10028000m.g, Thhalv10018134m.g, Thhalv10007258m.g, Thhalv10000915m.g, Thhalv10006899m.g, Thhalv10021675m.g, Thhalv10000984m.g, Thhalv10009087m.g, Thhalv10002695m.g, Thhalv10012061m.g, Thhalv10018943m.g, Thhalv10028961m.g, Thhalv10024721m.g, Thhalv10023747m.g, Thhalv10019244m.g, Thhalv10011599m.g, Thhalv10021263m.g, Thhalv10001423m.g, Thhalv10015412m.g, Thhalv10011363m.g, Thhalv10014535m.g, Thhalv10011580m.g, Thhalv10000651m.g,
Thhalv10005447m.g, Thhalv10022879m.g, Thhalv10009150m.g, Thhalv10023927m.g, Thhalv10015968m.g, Thhalv10002838m.g, Thhalv10022807m.g, Thhalv10009363m.g, Thhalv10011894m.g, Thhalv10028371m.g, Thhalv10004880m.g, Thhalv10026210m.g, Thhalv10016060m.g, Thhalv10008344m.g, Thhalv10003665m.g, Thhalv10022899m.g, Thhalv10005487m.g, Thhalv10019868m.g, Thhalv10017309m.g, Thhalv10026545m.g, Thhalv10017011m.g, Thhalv10024691m.g, Thhalv10008909m.g, Thhalv10023472m.g, Thhalv10004282m.g,
Thhalv10006213m.g, Thhalv10013341m.g, Thhalv10020665m.g, Thhalv10022321m.g, Thhalv10020065m.g, Thhalv10011970m.g
